Chorismate biosynthesis in Agrococcus jejuensis

Class: Metabolic intermediate biosynthesis. Proteins placed by automatic annotation (unreviewed entries).

Sub-pathway: chorismate from D-erythrose 4-phosphate and phosphoenolpyruvate
Step 1 of 7: 3-deoxy-7-phosphoheptulonate synthase (EC 2.5.1.54). Genes: SAMN04489720_0317 (A0A1G8ABH8)
  D-erythrose 4-phosphate + phosphoenolpyruvate + H2O = 7-phospho-2-dehydro-3-deoxy-D-arabino-heptonate + phosphate [RHEA:14717]
Step 2 of 7: 3-dehydroquinate synthase (EC 4.2.3.4). Genes: aroB (SAMN04489720_0072, A0A1G7ZQS4)
  7-phospho-2-dehydro-3-deoxy-D-arabino-heptonate = 3-dehydroquinate + phosphate [RHEA:21968]
Step 3 of 7: 3-dehydroquinate dehydratase (EC 4.2.1.10). Genes: aroQ (SAMN04489720_0071, A0A1G7ZQT0)
  3-dehydroquinate = 3-dehydroshikimate + H2O [RHEA:21096]
Step 5 of 7: shikimate kinase (EC 2.7.1.71). Genes: aroK (SAMN04489720_0073, A0A1G7ZSK7)
  shikimate + ATP = 3-phosphoshikimate + ADP + H(+) [RHEA:13121]
Step 6 of 7: 3-phosphoshikimate 1-carboxyvinyltransferase (EC 2.5.1.19). Genes: aroA (SAMN04489720_2892, A0A1G8GEH2)
  3-phosphoshikimate + phosphoenolpyruvate = 5-O-(1-carboxyvinyl)-3-phosphoshikimate + phosphate [RHEA:21256]
Step 7 of 7: chorismate synthase (EC 4.2.3.5). Genes: aroC (SAMN04489720_0074, A0A1G7ZQV0)
  5-O-(1-carboxyvinyl)-3-phosphoshikimate = chorismate + phosphate [RHEA:21020]
